L-isoleucine biosynthesis I (from threonine)

Organism: Oryza barthii
Source: ObarthiiCyc enzyme list, placed on PMN pathways by enzyme name (computationally predicted pathway/genome database)

Identifier: ILEUSYN-PWY
Pathway class: L-isoleucine Biosynthesis
Part of: superpathway of branched chain amino acid biosynthesis; superpathway of L-isoleucine biosynthesis I; superpathway of isoleucine and valine biosynthesis
Linked pathways: L-threonine -> L-threonine biosynthesis
Evidence in the reference record: experimental

Summary (from the reference record of this pathway):
All three branched-chain amino acids, leucine, isoleucine and valine, are essential amino acids, which human and animals must obtain from their diet. The biosynthesis pathways in plants are largely inferred from microbial pathways. Valine and leucine are both derived from pyruvate. Their biosynthesis shares the same initial steps. On the other hand, isoleucine is derived from threonine. However, the isoleucine biosynthesis pathway is almost parallel to valine biosynthesis, except for its first step which involves a threonine deaminase. These two pathways share four common enzymes, each enzyme has dual substrate specificity. Many steps in the branched-chain amino acid biosynthesis pathways are commercially significant targets for herbicides. They include threonine deaminase, acetolactate synthase, and ketol-acid reductoisomerase. This pathway occurs in plastids.

Reaction steps:
1. L-threonine => (Z)-2-aminobutenoate + H2O (RXN-15122)
   enzyme: threonine deaminase, encoded by OBART03G31780
2. (Z)-2-aminobutenoate => 2-iminobutanoate (RXN-15121; spontaneous)
3. 2-iminobutanoate + H2O => 2-oxobutanoate + ammonium (EC 3.5.99.10; RXN-15123; spontaneous)
   follows step 1
4. H+ + pyruvate + 2-oxobutanoate => (S)-2-aceto-2-hydroxybutanoate + CO2 (EC 2.2.1.6; ACETOOHBUTSYN-RXN)
   no enzyme is linked to this step in the database
   follows step 1
5. H+ + (S)-2-aceto-2-hydroxybutanoate + NADPH => (R)-2,3-dihydroxy-3-methylpentanoate + NADP+ (EC 1.1.1.86; ACETOOHBUTREDUCTOISOM-RXN)
   no enzyme is linked to this step in the database
6. (R)-2,3-dihydroxy-3-methylpentanoate => (3S)-3-methyl-2-oxopentanoate + H2O (EC 4.2.1.9; DIHYDROXYMETVALDEHYDRAT-RXN)
   no enzyme is linked to this step in the database
7. L-glutamate + (3S)-3-methyl-2-oxopentanoate => L-isoleucine + 2-oxoglutarate (EC 2.6.1.42; BRANCHED-CHAINAMINOTRANSFERILEU-RXN)
   no enzyme is linked to this step in the database

Genes (1): OBART03G31780
